DUMP biosynthesis in Aspergillus tubingensis CBS 134.48

Class: Pyrimidine metabolism. Proteins placed by automatic annotation (unreviewed entries).

Sub-pathway: dUMP from dCTP (dUTP route)
Step 2 of 2: dUTP diphosphatase (EC 3.6.1.23). Genes: ASPTUDRAFT_40020 (A0A1L9NCG4)
  dUTP + H2O = dUMP + diphosphate + H(+) [RHEA:10248]
